Pathway: Fatty acid degradation - Cupriavidus nantongensis
KEGG pathway cnan00071
Organism: Cupriavidus nantongensis (Prokaryotes > Bacteria > Betaproteobacteria > Cupriavidus)
Projected from a reference pathway through KEGG orthologs, so not all of it need apply to this organism.
Class: Metabolism > Lipid metabolism

## beta-Oxidation (module M00087, complete in this genome)
(1) Palmitoyl-CoA => trans-Hexadec-2-enoyl-CoA. Palmitoyl-CoA + FAD <=> trans-Hexadec-2-enoyl-CoA + FADH2 (R01279, EC 1.3.8.7, 1.3.8.8). Catalysed by acyl-CoA dehydrogenase: A2G96_15675, A2G96_16200, A2G96_16640, A2G96_23465, A2G96_24910, A2G96_02410, A2G96_06470; long-chain-acyl-CoA dehydrogenase: A2G96_22925, A2G96_23525.
(2) trans-Hexadec-2-enoyl-CoA <=> (S)-3-Hydroxyhexadecanoyl-CoA. (S)-3-Hydroxyhexadecanoyl-CoA <=> trans-Hexadec-2-enoyl-CoA + H2O (R04738, EC 4.2.1.17). Catalysed by enoyl-CoA hydratase: A2G96_20335.
(3) (S)-3-Hydroxyhexadecanoyl-CoA <=> 3-Oxopalmitoyl-CoA. (S)-3-Hydroxyhexadecanoyl-CoA + NAD+ <=> 3-Oxopalmitoyl-CoA + NADH + H+ (R04737, EC 1.1.1.35). Catalysed by 3-hydroxyacyl-CoA dehydrogenase: A2G96_22980, A2G96_30335, A2G96_03415, A2G96_10785.
(4) 3-Oxopalmitoyl-CoA <=> Tetradecanoyl-CoA + Acetyl-CoA. Tetradecanoyl-CoA + Acetyl-CoA <=> CoA + 3-Oxopalmitoyl-CoA (R03991, EC 2.3.1.16). Catalysed by acetyl-CoA acyltransferase: A2G96_03420, A2G96_12180.
(5) Tetradecanoyl-CoA => trans-Tetradec-2-enoyl-CoA. Tetradecanoyl-CoA + FAD <=> trans-Tetradec-2-enoyl-CoA + FADH2 (R03990, EC 1.3.8.7, 1.3.8.8). Catalysed by acyl-CoA dehydrogenase: A2G96_15675, A2G96_16200, A2G96_16640, A2G96_23465, A2G96_24910, A2G96_02410, A2G96_06470; long-chain-acyl-CoA dehydrogenase: A2G96_22925, A2G96_23525.
(6) trans-Tetradec-2-enoyl-CoA <=> (S)-3-Hydroxytetradecanoyl-CoA. (S)-3-Hydroxytetradecanoyl-CoA <=> trans-Tetradec-2-enoyl-CoA + H2O (R04740, EC 4.2.1.17). Catalysed by enoyl-CoA hydratase: A2G96_20335.
(7) (S)-3-Hydroxytetradecanoyl-CoA <=> 3-Oxotetradecanoyl-CoA. (S)-3-Hydroxytetradecanoyl-CoA + NAD+ <=> 3-Oxotetradecanoyl-CoA + NADH (R04739, EC 1.1.1.35). Catalysed by 3-hydroxyacyl-CoA dehydrogenase: A2G96_22980, A2G96_30335, A2G96_03415, A2G96_10785.
(8) 3-Oxotetradecanoyl-CoA <=> Lauroyl-CoA + Acetyl-CoA. Lauroyl-CoA + Acetyl-CoA <=> CoA + 3-Oxotetradecanoyl-CoA (R03858, EC 2.3.1.16). Catalysed by acetyl-CoA acyltransferase: A2G96_03420, A2G96_12180.
(9) Lauroyl-CoA => 2-trans-Dodecenoyl-CoA. Lauroyl-CoA + FAD <=> 2-trans-Dodecenoyl-CoA + FADH2 (R03857, EC 1.3.8.7, 1.3.8.8). Catalysed by acyl-CoA dehydrogenase: A2G96_15675, A2G96_16200, A2G96_16640, A2G96_23465, A2G96_24910, A2G96_02410, A2G96_06470; long-chain-acyl-CoA dehydrogenase: A2G96_22925, A2G96_23525.
(10) 2-trans-Dodecenoyl-CoA <=> (S)-3-Hydroxydodecanoyl-CoA. (S)-3-Hydroxydodecanoyl-CoA <=> 2-trans-Dodecenoyl-CoA + H2O (R04170, EC 4.2.1.17). Catalysed by enoyl-CoA hydratase: A2G96_20335.
(11) (S)-3-Hydroxydodecanoyl-CoA <=> 3-Oxododecanoyl-CoA. (S)-3-Hydroxydodecanoyl-CoA + NAD+ <=> 3-Oxododecanoyl-CoA + NADH + H+ (R04741, EC 1.1.1.35). Catalysed by 3-hydroxyacyl-CoA dehydrogenase: A2G96_22980, A2G96_30335, A2G96_03415, A2G96_10785.
(12) 3-Oxododecanoyl-CoA <=> Decanoyl-CoA + Acetyl-CoA. Decanoyl-CoA + Acetyl-CoA <=> CoA + 3-Oxododecanoyl-CoA (R04742, EC 2.3.1.16). Catalysed by acetyl-CoA acyltransferase: A2G96_03420, A2G96_12180.
(13) Decanoyl-CoA => trans-Dec-2-enoyl-CoA. Decanoyl-CoA + FAD <=> trans-Dec-2-enoyl-CoA + FADH2 (R04754, EC 1.3.8.7, 1.3.8.8). Catalysed by acyl-CoA dehydrogenase: A2G96_15675, A2G96_16200, A2G96_16640, A2G96_23465, A2G96_24910, A2G96_02410, A2G96_06470; long-chain-acyl-CoA dehydrogenase: A2G96_22925, A2G96_23525.
(14) trans-Dec-2-enoyl-CoA <=> (S)-Hydroxydecanoyl-CoA. (S)-Hydroxydecanoyl-CoA <=> trans-Dec-2-enoyl-CoA + H2O (R04744, EC 4.2.1.17). Catalysed by enoyl-CoA hydratase: A2G96_20335.
(15) (S)-Hydroxydecanoyl-CoA <=> 3-Oxodecanoyl-CoA. (S)-Hydroxydecanoyl-CoA + NAD+ <=> 3-Oxodecanoyl-CoA + NADH + H+ (R04743, EC 1.1.1.35). Catalysed by 3-hydroxyacyl-CoA dehydrogenase: A2G96_22980, A2G96_30335, A2G96_03415, A2G96_10785.
(16) 3-Oxodecanoyl-CoA <=> Octanoyl-CoA + Acetyl-CoA. Octanoyl-CoA + Acetyl-CoA <=> CoA + 3-Oxodecanoyl-CoA (R03778, EC 2.3.1.16). Catalysed by acetyl-CoA acyltransferase: A2G96_03420, A2G96_12180.
(17) Octanoyl-CoA => trans-Oct-2-enoyl-CoA. Octanoyl-CoA + FAD <=> trans-Oct-2-enoyl-CoA + FADH2 (R03777, EC 1.3.8.7, 1.3.8.8). Catalysed by acyl-CoA dehydrogenase: A2G96_15675, A2G96_16200, A2G96_16640, A2G96_23465, A2G96_24910, A2G96_02410, A2G96_06470; long-chain-acyl-CoA dehydrogenase: A2G96_22925, A2G96_23525.
(18) trans-Oct-2-enoyl-CoA <=> (S)-3-Hydroxyoctanoyl-CoA. (S)-3-Hydroxyoctanoyl-CoA <=> trans-Oct-2-enoyl-CoA + H2O (R04746, EC 4.2.1.17). Catalysed by enoyl-CoA hydratase: A2G96_20335.
(19) (S)-3-Hydroxyoctanoyl-CoA <=> 3-Oxooctanoyl-CoA. (S)-3-Hydroxyoctanoyl-CoA + NAD+ <=> 3-Oxooctanoyl-CoA + NADH + H+ (R04745, EC 1.1.1.35). Catalysed by 3-hydroxyacyl-CoA dehydrogenase: A2G96_22980, A2G96_30335, A2G96_03415, A2G96_10785.
(20) 3-Oxooctanoyl-CoA <=> Hexanoyl-CoA + Acetyl-CoA. Hexanoyl-CoA + Acetyl-CoA <=> CoA + 3-Oxooctanoyl-CoA (R04747, EC 2.3.1.16). Catalysed by acetyl-CoA acyltransferase: A2G96_03420, A2G96_12180.
(21) Hexanoyl-CoA => trans-Hex-2-enoyl-CoA. Hexanoyl-CoA + FAD <=> trans-Hex-2-enoyl-CoA + FADH2 (R04751, EC 1.3.8.1, 1.3.8.7, 1.3.8.8). Catalysed by butyryl-CoA dehydrogenase: A2G96_01940; acyl-CoA dehydrogenase: A2G96_15675, A2G96_16200, A2G96_16640, A2G96_23465, A2G96_24910, A2G96_02410, A2G96_06470; long-chain-acyl-CoA dehydrogenase: A2G96_22925, A2G96_23525.
(22) trans-Hex-2-enoyl-CoA <=> (S)-Hydroxyhexanoyl-CoA. (S)-Hydroxyhexanoyl-CoA <=> trans-Hex-2-enoyl-CoA + H2O (R04749, EC 4.2.1.17). Catalysed by enoyl-CoA hydratase: A2G96_20335.
(23) (S)-Hydroxyhexanoyl-CoA <=> 3-Oxohexanoyl-CoA. (S)-Hydroxyhexanoyl-CoA + NAD+ <=> 3-Oxohexanoyl-CoA + NADH + H+ (R04748, EC 1.1.1.35). Catalysed by 3-hydroxyacyl-CoA dehydrogenase: A2G96_22980, A2G96_30335, A2G96_03415, A2G96_10785.
(24) 3-Oxohexanoyl-CoA <=> Butanoyl-CoA + Acetyl-CoA. Acetyl-CoA + Butanoyl-CoA <=> CoA + 3-Oxohexanoyl-CoA (R01177, EC 2.3.1.16, 2.3.1.9). Catalysed by acetyl-CoA C-acetyltransferase: A2G96_23775, A2G96_24900, A2G96_30330, A2G96_01930, A2G96_07170, A2G96_09330, A2G96_10265, A2G96_10300, A2G96_10795; acetyl-CoA acyltransferase: A2G96_03420, A2G96_12180.
(25) Butanoyl-CoA => Crotonoyl-CoA. Butanoyl-CoA + FAD <=> FADH2 + Crotonoyl-CoA (R01175, EC 1.3.8.1, 1.3.8.7). Catalysed by butyryl-CoA dehydrogenase: A2G96_01940; acyl-CoA dehydrogenase: A2G96_15675, A2G96_16200, A2G96_16640, A2G96_23465, A2G96_24910, A2G96_02410, A2G96_06470.
(26) Crotonoyl-CoA <=> (S)-3-Hydroxybutanoyl-CoA. (S)-3-Hydroxybutanoyl-CoA <=> Crotonoyl-CoA + H2O (R03026, EC 4.2.1.17). Catalysed by enoyl-CoA hydratase: A2G96_20335.
(27) (S)-3-Hydroxybutanoyl-CoA <=> Acetoacetyl-CoA. (S)-3-Hydroxybutanoyl-CoA + NAD+ <=> Acetoacetyl-CoA + NADH + H+ (R01975, EC 1.1.1.35). Catalysed by 3-hydroxyacyl-CoA dehydrogenase: A2G96_22980, A2G96_30335, A2G96_03415, A2G96_10785.
(28) Acetoacetyl-CoA <=> Acetyl-CoA. 2 Acetyl-CoA <=> CoA + Acetoacetyl-CoA (R00238, EC 2.3.1.16, 2.3.1.9). Catalysed by acetyl-CoA C-acetyltransferase: A2G96_23775, A2G96_24900, A2G96_30330, A2G96_01930, A2G96_07170, A2G96_09330, A2G96_10265, A2G96_10300, A2G96_10795; acetyl-CoA acyltransferase: A2G96_03420, A2G96_12180.

## Further reactions
Hexadecanoic acid <=> Palmitoyl-CoA. ATP + Hexadecanoic acid + CoA <=> AMP + Palmitoyl-CoA + Diphosphate (R01280, EC 6.2.1.3). Catalysed by long-chain-fatty-acid---CoA ligase: A2G96_18470, A2G96_20255, A2G96_20585, A2G96_22995, A2G96_23405, A2G96_24895, A2G96_02520.
Glutaryl-CoA => Crotonoyl-CoA. Glutaryl-CoA + FAD <=> FADH2 + Crotonoyl-CoA + CO2 (R02487, EC 1.3.8.6). Catalysed by glutaryl-CoA dehydrogenase: A2G96_17665.
Primary alcohol <=> Aldehyde. Primary alcohol + NAD+ <=> Aldehyde + NADH + H+ (R00623, EC 1.1.1.1). Catalysed by alcohol dehydrogenase: A2G96_22290; S-(hydroxymethyl)glutathione dehydrogenase / alcohol dehydrogenase: A2G96_23015, A2G96_30435.
Aldehyde <=> Fatty acid. Aldehyde + NAD+ + H2O <=> Fatty acid + NADH + H+ (R00631, EC 1.2.1.3). Catalysed by aldehyde dehydrogenase (NAD+): A2G96_25720, A2G96_04855, A2G96_11340, A2G96_12310.

## Modules complete in this genome
beta-Oxidation, acyl-CoA synthesis (M00086)
beta-Oxidation (M00087)
